Glycine cleavage in Paraflavitalea soli 5GH32-13

Genome GCF_003555545.1 (Bacteroidota); 5 of 5 orthologous groups present.

- GcvP1, Glycine cleavage system protein P (pyridoxal-binding), N-terminal domain (COG0403; EC 1.4.4.2): D3H65_RS15310 (WP_119051150.1, 959 aa)
  N(6)-[(R)-lipoyl]-L-lysyl-[glycine-cleavage complex H protein] + glycine + H(+) = N(6)-[(R)-S(8)-aminomethyldihydrolipoyl]-L-lysyl-[glycine-cleavage complex H protein] + CO2
- GcvP2, Glycine cleavage system protein P (pyridoxal-binding), C-terminal domain (COG1003; EC 1.4.4.2): D3H65_RS15310 (WP_119051150.1, 959 aa)
  N(6)-[(R)-lipoyl]-L-lysyl-[glycine-cleavage complex H protein] + glycine + H(+) = N(6)-[(R)-S(8)-aminomethyldihydrolipoyl]-L-lysyl-[glycine-cleavage complex H protein] + CO2
- GcvT, Glycine cleavage system protein T (aminomethyltransferase) (COG0404; EC 2.1.2.10): D3H65_RS22630 (WP_119054610.1, 361 aa)
  N(6)-[(R)-S(8)-aminomethyldihydrolipoyl]-L-lysyl-[protein] + (6S)-5,6,7,8-tetrahydrofolate = N(6)-[(R)-dihydrolipoyl]-L-lysyl-[protein] + (6R)-5,10-methylene-5,6,7,8-tetrahydrofolate + NH4(+)
- GcvH, Glycine cleavage system protein H (lipoate-binding) (COG0509): D3H65_RS25670 (WP_119053037.1, 126 aa)
- Lpd, Dihydrolipoyl dehydrogenase (COG1249; EC 1.8.1.4): D3H65_RS14285 (WP_119050957.1, 467 aa)
  N(6)-[(R)-dihydrolipoyl]-L-lysyl-[protein] + NAD(+) = N(6)-[(R)-lipoyl]-L-lysyl-[protein] + NADH + H(+)
